A KEGG organism pathway
Organism: Citrus sinensis (Valencia orange) (Eukaryotes > Plants > Eudicots > Rue family)
Genes are placed on KEGG's reference pathway by orthology. The organism may not use every step.

Interactions and regulation (reference wiring, genes placed by orthology):
102621803 [DRS2]/102627471 [DRS2]/102630859 [DRS2] binds 102614938 [TMEM30] group (102614938 [TMEM30], 102622204 [TMEM30], 102626176 [TMEM30], 102628151 [TMEM30]).
102621803 [DRS2]/102627471 [DRS2]/102630859 [DRS2] changes state to Phosphatidylserine.
102625904 [MAP2K1] phosphorylates 102609140 [ERK].
102609140 [ERK] indirectly induces expression of 102630320 [ATP2A].
102610579 [RAB5A] group (102610579 [RAB5A], 102614189 [RAB5A], 102622088 [RAB5A], 102622418 [RAB5A]) binds 102615461 [VPS3] group (102615461 [VPS3], 102621344 [VPS8], 102608971 [VPS11], 102617306 [VPS16], 102612233 [VPS18], 102620292 [VPS33A]).
S-Adenosyl-L-methionine activates 102607628 [DNMT3].
102607628 [DNMT3] indirectly inhibits 102631010 [DUSP2S].
102631010 [DUSP2S] inhibits 102609140 [ERK].
102608727 [PQLC2]/102626245 [PQLC2] changes state to L-Arginine.
102608971 [VPS11] group (102608971 [VPS11], 102617306 [VPS16], 102612233 [VPS18], 102620292 [VPS33A], 102626538 [VPS39], 102622104 [VPS41]) binds 102609040 [RAB7A] group (102609040 [RAB7A], 102613154 [RAB7A], 102618424 [RAB7A], 102621704 [RAB7A]).

Genes:
102626139: sphingosine kinase 1 [K04718; EC 2.7.1.91]
102609140: mitogen-activated protein kinase 13-like [K04371; EC 2.7.11.24]
102625904: mitogen-activated protein kinase kinase 6 isoform X1 [K04368; EC 2.7.12.2]
102607628: PWWP domain-containing protein 1-like isoform X1 [K17398; EC 2.1.1.37]
102630320: calcium-transporting ATPase 3, endoplasmic reticulum-type isoform X1 [K05853; EC 7.2.2.10]
102631010: protein-tyrosine-phosphatase IBR5 [K04459; EC 3.1.3.16, 3.1.3.48]
102621803: phospholipid-transporting ATPase 1 [K14802; EC 7.6.2.1]
102627471: phospholipid-transporting ATPase 3 [K14802; EC 7.6.2.1]
102630859: phospholipid-transporting ATPase 1-like [K14802; EC 7.6.2.1]
102614938: ALA-interacting subunit 1-like [K26935]
102622204: putative ALA-interacting subunit 2 isoform X1 [K26935]
102626176: ALA-interacting subunit 3-like [K26935]
102628151: ALA-interacting subunit 3-like isoform X1 [K26935]
102606697: rac-like GTP-binding protein RHO1 [K04392]
102608421: rac-like GTP-binding protein ARAC8 isoform X1 [K04392]
102612652: rac-like GTP-binding protein 5 [K04392]
102618289: rac-like GTP-binding protein RAC2 [K04392]
102625805: rac-like GTP-binding protein ARAC7 [K04392]
102626063: rac-like GTP-binding protein RAC13 [K04392]
102630577: rac-like GTP-binding protein RAC1 [K04392]
102608719: calreticulin-3 isoform X2 [K08057]
102611212: calreticulin-3-like isoform X1 [K08057]
102618403: calreticulin [K08057]
102610579: ras-related protein RHN1 isoform X1 [K07887]
102614189: ras-related protein Rab5A-like isoform X1 [K07887]
102622088: ras-related protein RABF1 [K07887]
102622418: ras-related protein RABF2a [K07887]
102615461: vacuolar sorting protein 3 isoform X1 [K20177]
102621344: uncharacterized protein LOC102621344 isoform X1 [K20178]
102608971: vacuolar protein-sorting-associated protein 11 homolog [K20179]
102617306: protein VACUOLELESS1 [K20180]
102612233: vacuolar sorting protein 18 [K20181]
102620292: vacuolar protein-sorting-associated protein 33 homolog [K20182]
102626538: vacuolar sorting protein 39 isoform X1 [K20183]
102622104: vacuolar protein sorting-associated protein 41 homolog [K20184]
102609040: ras-related protein Rab7 [K07897; EC 3.6.5.2]
102613154: ras-related protein Rab7 [K07897; EC 3.6.5.2]
102618424: ras-related protein RABG3d isoform X1 [K07897; EC 3.6.5.2]
102621704: ras-related protein Rab7-like isoform X1 [K07897; EC 3.6.5.2]
102608727: uncharacterized protein LOC102608727 isoform X1 [K23678]
102626245: probable vacuolar amino acid transporter YPQ1 [K23678]
102618875: arginase 1, mitochondrial [K01476; EC 3.5.3.1]
102619784: ornithine decarboxylase-like [K01581; EC 4.1.1.17]
102631326: ornithine decarboxylase 1B, chloroplastic-like [K01581; EC 4.1.1.17]
102621317: cytochrome b-c1 complex subunit Rieske-4, mitochondrial-like [K00411; EC 7.1.1.8]
102624833: cytochrome b-c1 complex subunit Rieske-4, mitochondrial-like [K00411; EC 7.1.1.8]
102607692: triacylglycerol lipase 2-like [K01052; EC 3.1.1.13]
102607995: triacylglycerol lipase 2-like [K01052; EC 3.1.1.13]
102608280: triacylglycerol lipase 2-like [K01052; EC 3.1.1.13]
102630075: triacylglycerol lipase 1 isoform X1 [K01052; EC 3.1.1.13]

Name of this pathway: Efferocytosis - Citrus sinensis (Valencia orange)
KEGG pathway cit04148
Class: Cellular Processes > Transport and catabolism
